# External stimuli response > light > UV-A/blue light > cryptochrome-mediated photoperception > cryptochrome-signalling inhibitor (BIC)

Organism: Carica papaya
Source: MapMan bin assignment (PLAZA 5.0)

Genes assigned to this bin (1):
- Cpa.g.sc5.23

Identifier: 26.1.2.1.3
Parent bin: External stimuli response > light > UV-A/blue light > cryptochrome-mediated photoperception
